Tetrahydrofolate interconversion in Devosia elaeis

Class: One-carbon metabolism. Proteins placed by automatic annotation (unreviewed entries).

Member: glycine hydroxymethyltransferase (EC 2.1.2.1); D-alanine 2-hydroxymethyltransferase (EC 2.1.2.7). Genes: glyA (A3840_00200, A0A178I4G4)
  (6R)-5,10-methylene-5,6,7,8-tetrahydrofolate + glycine + H2O = (6S)-5,6,7,8-tetrahydrofolate + L-serine [RHEA:15481]
  (6R)-5,10-methylene-5,6,7,8-tetrahydrofolate + D-alanine + H2O = 2-methylserine + (6S)-5,6,7,8-tetrahydrofolate [RHEA:10064]
Member: methylenetetrahydrofolate reductase (NADH) (EC 1.5.1.54); methylenetetrahydrofolate reductase [NAD(P)H] (EC 1.5.1.20). Genes: A3840_03770 (A0A178I4T6)
  (6S)-5-methyl-5,6,7,8-tetrahydrofolate + NAD(+) = (6R)-5,10-methylene-5,6,7,8-tetrahydrofolate + NADH + H(+) [RHEA:19821]
Member: methylenetetrahydrofolate dehydrogenase (NADP(+)) (EC 1.5.1.5); methenyltetrahydrofolate cyclohydrolase (EC 3.5.4.9). Genes: folD (A3840_10095, A0A178HXN4)
  (6R)-5,10-methylene-5,6,7,8-tetrahydrofolate + NADP(+) = (6R)-5,10-methenyltetrahydrofolate + NADPH [RHEA:22812]
  (6R)-5,10-methenyltetrahydrofolate + H2O = (6R)-10-formyltetrahydrofolate + H(+) [RHEA:23700]
